Organism: Lachancea mirantina. Proteins placed by automatic annotation (unreviewed entries).

Member: pyridoxal 5'-phosphate synthase (glutamine hydrolyzing) (EC 4.3.3.6). Genes: LAMI_0G04522G (A0A1G4K8P2)
  aldehydo-D-ribose 5-phosphate + D-glyceraldehyde 3-phosphate + L-glutamine = pyridoxal 5'-phosphate + L-glutamate + phosphate + 3 H2O + H(+) [RHEA:31507]

Pathway: pyridoxal 5'-phosphate biosynthesis (cofactor biosynthesis) in Lachancea mirantina.
